Hydrogen sulfide biosynthesis in Cronobacter turicensis z3032

Class: Sulfur metabolism. Proteins placed by automatic annotation (unreviewed entries).

Sub-pathway: sulfite from sulfate
Step 1 of 3: sulfate adenylyltransferase (EC 2.7.7.4). Genes: cysN (Ctu_33240, C9XZ24), cysD (Ctu_33250, C9XZ25)
  sulfate + ATP + H(+) = adenosine 5'-phosphosulfate + diphosphate [RHEA:18133]
Step 2 of 3: adenylyl-sulfate kinase (EC 2.7.1.25). Genes: cysC (Ctu_33230, C9XZ23)
  adenosine 5'-phosphosulfate + ATP = 3'-phosphoadenylyl sulfate + ADP + H(+) [RHEA:24152]
Step 3 of 3: phosphoadenylyl-sulfate reductase (thioredoxin) (EC 1.8.4.8). Genes: cysH (Ctu_33280, C9XZ28)
  [thioredoxin]-disulfide + sulfite + adenosine 3',5'-bisphosphate + 2 H(+) = [thioredoxin]-dithiol + 3'-phosphoadenylyl sulfate [RHEA:11724]

Sub-pathway: hydrogen sulfide from sulfite (NADPH route)
Step 1 of 1: assimilatory sulfite reductase (NADPH) (EC 1.8.1.2). Genes: cysI (Ctu_33290, C9XZ29), cysJ (Ctu_33300, C9XZ30)
  hydrogen sulfide + 3 NADP(+) + 3 H2O = sulfite + 3 NADPH + 4 H(+) [RHEA:13801]
